MapMan bin: RNA biosynthesis > RNA polymerase II-dependent transcription > RNA polymerase-II phosphorylation/dephosphorylation > CTDK-I protein kinase complex > catalytic component CDKC-1/CTK1
Species: Marchantia polymorpha
Database: MapMan bin assignment (MapMan store resource 538)
Identifier: 15.3.2.1.1
Parent bin: RNA biosynthesis > RNA polymerase II-dependent transcription > RNA polymerase-II phosphorylation/dephosphorylation > CTDK-I protein kinase complex

Genes assigned to this bin (2):
- mapoly0124s0024
- mapoly0027s0185
